Gluconeogenesis in Serratia symbiotica str. Tucson

Class: Carbohydrate biosynthesis. Proteins placed by automatic annotation (unreviewed entries).

Member: glucose-6-phosphate isomerase (EC 5.3.1.9). Genes: pgi (SSYM_0454, E9CKA5)
  alpha-D-glucose 6-phosphate = beta-D-fructose 6-phosphate [RHEA:11816]
Member: triose-phosphate isomerase (EC 5.3.1.1). Genes: tpiA (SSYM_2134, E9CNU9)
  D-glyceraldehyde 3-phosphate = dihydroxyacetone phosphate [RHEA:18585]
Member: phosphoenolpyruvate carboxykinase (ATP) (EC 4.1.1.49). Genes: pck (SSYM_1671, E9CMX4)
  oxaloacetate + ATP = phosphoenolpyruvate + ADP + CO2 [RHEA:18617]
